Target: Cdc40
Organism: Mus musculus (translated from human by orthology)
Evidence: text mining, prediction, high-throughput screens or automatic expansion of pathway diagrams; not curated as such by hand
Identifier: Q9DC48
Protein name: Pre-mRNA-processing factor 17

Text-mined or predicted regulation:
Transcription factors without a cited paper, each regulates transcription of Cdc40: Bach2 [ReMap, DoRothEA confidence D]; Cebpa, Gata2, Hnf4a, Spi1 [PAZAR, DoRothEA confidence D]